EMBL GEMs Microvirga guangxiensis CGMCC 1 7666: PHAs Metabolism
Organism: Microvirga guangxiensis CGMCC 1 7666
14 reactions and 1 gene.
The model file names no subsystems; reactions are grouped by the subsystem or pathway that their identifiers have in BiGG, VMH, KEGG or MetaCyc, so a group may be only a fragment of its pathway.

reaction | equation | compartment | EC | gene rule | PMID
DPHAPC100 | CoA + C10:0-Medium-chain length Polyhydroxyalkanoate. → (R)-Hydroxydecanoyl-CoA + Medium-chain length Polyhydroxyalkanoate growing. | cytosol | - | - | -
PHAPC100 | (R)-Hydroxydecanoyl-CoA + Medium-chain length Polyhydroxyalkanoate growing. → CoA + C10:0-Medium-chain length Polyhydroxyalkanoate. | cytosol | - | WP_091134563.1 | -
PHAPC120 | (R)-3-Hydroxydodecanoyl-CoA + Medium-chain length Polyhydroxyalkanoate growing. → CoA + C12:0-Medium-chain length Polyhydroxyalkanoate. | cytosol | - | WP_091134563.1 | -
DPHAPC120 | CoA + C12:0-Medium-chain length Polyhydroxyalkanoate. → (R)-3-Hydroxydodecanoyl-CoA + Medium-chain length Polyhydroxyalkanoate growing. | cytosol | - | - | -
PHAPC121 | (R)-Hydroxydodecanoyl-5-en-CoA + Medium-chain length Polyhydroxyalkanoate growing. → CoA + C12:1-Medium-chain length Polyhydroxyalkanoate. | cytosol | - | WP_091134563.1 | -
DPHAPC121 | CoA + C12:1-Medium-chain length Polyhydroxyalkanoate. → (R)-Hydroxydodecanoyl-5-en-CoA + Medium-chain length Polyhydroxyalkanoate growing. | cytosol | - | - | -
PHAPC140 | (R)-3-hydroxytetradecanoyl-coa + Medium-chain length Polyhydroxyalkanoate growing. → CoA + C14:0-Medium-chain length Polyhydroxyalkanoate. | cytosol | - | WP_091134563.1 | -
DPHAPC140 | CoA + C14:0-Medium-chain length Polyhydroxyalkanoate. → (R)-3-hydroxytetradecanoyl-coa + Medium-chain length Polyhydroxyalkanoate growing. | cytosol | - | - | -
PHAPC141 | (R)-3-hydroxy-cis-myristol-7-eoyl-CoA + Medium-chain length Polyhydroxyalkanoate growing. → CoA + C14:1-Medium-chain length Polyhydroxyalkanoate. | cytosol | - | WP_091134563.1 | -
DPHAPC141 | CoA + C14:1-Medium-chain length Polyhydroxyalkanoate. → (R)-3-hydroxy-cis-myristol-7-eoyl-CoA + Medium-chain length Polyhydroxyalkanoate growing. | cytosol | - | - | -
PHAPC60 | (R)-Hydroxyhexanoyl-CoA + Medium-chain length Polyhydroxyalkanoate growing. → CoA + C6:0-Medium-chain length Polyhydroxyalkanoate | cytosol | - | WP_091134563.1 | -
DPHAPC60 | CoA + C6:0-Medium-chain length Polyhydroxyalkanoate → (R)-Hydroxyhexanoyl-CoA + Medium-chain length Polyhydroxyalkanoate growing. | cytosol | - | - | -
PHAPC80 | (R)-Hydroxyoctanoyl-CoA + Medium-chain length Polyhydroxyalkanoate growing. → CoA + C8:0-Medium-chain length Polyhydroxyalkanoate. | cytosol | - | WP_091134563.1 | -
DPHAPC80 | CoA + C8:0-Medium-chain length Polyhydroxyalkanoate. → (R)-Hydroxyoctanoyl-CoA + Medium-chain length Polyhydroxyalkanoate growing. | cytosol | - | - | -